Glycine cleavage in Chitinimonas arctica R3-44

Genome GCF_007431345.1 (Betaproteobacteria); 5 of 5 orthologous groups present.

- GcvP1, Glycine cleavage system protein P (pyridoxal-binding), N-terminal domain (COG0403; EC 1.4.4.2): FNU76_RS10785 (WP_144278205.1, 955 aa)
- GcvP2, Glycine cleavage system protein P (pyridoxal-binding), C-terminal domain (COG1003; EC 1.4.4.2): FNU76_RS10785 (WP_144278205.1, 955 aa)
- GcvT, Glycine cleavage system protein T (aminomethyltransferase) (COG0404; EC 2.1.2.10): FNU76_RS10795 (WP_144278207.1, 366 aa)
- GcvH, Glycine cleavage system protein H (lipoate-binding) (COG0509): FNU76_RS10790 (WP_144278206.1, 129 aa)
- Lpd, Dihydrolipoyl dehydrogenase (COG1249; EC 1.8.1.4): FNU76_RS20845 (WP_144279984.1, 478 aa), FNU76_RS23425 (WP_144280443.1, 587 aa)
